Organism: Legionella beliardensis. Proteins placed by automatic annotation (unreviewed entries).

Other members. Genes: xapA (NCTC13315_01468, A0A378I977)

Pathway: purine nucleoside salvage (purine metabolism) in Legionella beliardensis.
